Organism: Citrobacter telavivensis. Proteins placed by automatic annotation (unreviewed entries).

Sub-pathway: UDP-alpha-D-glucuronate from UDP-alpha-D-glucose
Step 1 of 1: UDP-glucose 6-dehydrogenase (EC 1.1.1.22). Genes: GBB84_23585 (A0A6L5EEU4)
  UDP-alpha-D-glucose + 2 NAD(+) + H2O = UDP-alpha-D-glucuronate + 2 NADH + 3 H(+) [RHEA:23596]

Pathway: UDP-alpha-D-glucuronate biosynthesis (nucleotide-sugar biosynthesis) in Citrobacter telavivensis.
